Peptidoglycan biosynthesis in Flavobacterium xueshanense

Class: Cell wall biogenesis. Proteins placed by automatic annotation (unreviewed entries).

Member: D-alanine--D-alanine ligase (EC 6.3.2.4). Genes: ddl (SAMN04488131_11517, A0A1I2HR63)
  2 D-alanine + ATP = D-alanyl-D-alanine + ADP + phosphate + H(+) [RHEA:11224]
Member: UDP-N-acetylmuramate dehydrogenase (EC 1.3.1.98). Genes: murB (SAMN04488131_10437, A0A1I2DDZ5)
  UDP-N-acetyl-alpha-D-muramate + NADP(+) = UDP-N-acetyl-3-O-(1-carboxyvinyl)-alpha-D-glucosamine + NADPH + H(+) [RHEA:12248]
Member: glutamate racemase (EC 5.1.1.3). Genes: murI (SAMN04488131_101288, A0A1I1Z9V3)
  L-glutamate = D-glutamate [RHEA:12813]
Member: UDP-N-acetylmuramoyl-L-alanine--D-glutamate ligase (EC 6.3.2.9). Genes: murD (SAMN04488131_101171, A0A1I1YXG1)
  UDP-N-acetyl-alpha-D-muramoyl-L-alanine + D-glutamate + ATP = UDP-N-acetyl-alpha-D-muramoyl-L-alanyl-D-glutamate + ADP + phosphate + H(+) [RHEA:16429]
Member: UDP-N-acetylglucosamine 1-carboxyvinyltransferase (EC 2.5.1.7). Genes: murA (SAMN04488131_10324, A0A1I2CBX5)
  phosphoenolpyruvate + UDP-N-acetyl-alpha-D-glucosamine = UDP-N-acetyl-3-O-(1-carboxyvinyl)-alpha-D-glucosamine + phosphate [RHEA:18681]
Member: UDP-N-acetylmuramate--L-alanine ligase (EC 6.3.2.8). Genes: murC (SAMN04488131_101168, A0A1I1YX43)
  UDP-N-acetyl-alpha-D-muramate + L-alanine + ATP = UDP-N-acetyl-alpha-D-muramoyl-L-alanine + ADP + phosphate + H(+) [RHEA:23372]
Member: UDP-N-acetylmuramoyl-L-alanyl-D-glutamate--2,6-diaminopimelate ligase (EC 6.3.2.13). Genes: murE (SAMN04488131_101173, A0A1I1YXB0)
  UDP-N-acetyl-alpha-D-muramoyl-L-alanyl-D-glutamate + meso-2,6-diaminopimelate + ATP = UDP-N-acetyl-alpha-D-muramoyl-L-alanyl-gamma-D-glutamyl-meso-2,6-diaminopimelate + ADP + phosphate + H(+) [RHEA:23676]
Member: peptidoglycan glycosyltransferase (EC 2.4.99.28). Genes: mtgA (SAMN04488131_11438, A0A1I2HLF8)
  [GlcNAc-(1->4)-Mur2Ac(oyl-L-Ala-gamma-D-Glu-L-Lys-D-Ala-D-Ala)](n)-di-trans,octa-cis-undecaprenyl diphosphate + beta-D-GlcNAc-(1->4)-Mur2Ac(oyl-L-Ala-gamma-D-Glu-L-Lys-D-Ala-D-Ala)-di-trans,octa-cis-undecaprenyl diphosphate = [GlcNAc-(1->4)-Mur2Ac(oyl-L-Ala-gamma-D-Glu-L-Lys-D-Ala-D-Ala)](n+1)-di-trans,octa-cis-undecaprenyl diphosphate + di-trans,octa-cis-undecaprenyl diphosphate + H(+) [RHEA:23708]
Member: UDP-N-acetylmuramoyl-tripeptide--D-alanyl-D-alanine ligase (EC 6.3.2.10). Genes: murF (SAMN04488131_103241, A0A1I2D1N5)
  D-alanyl-D-alanine + UDP-N-acetyl-alpha-D-muramoyl-L-alanyl-gamma-D-glutamyl-meso-2,6-diaminopimelate + ATP = UDP-N-acetyl-alpha-D-muramoyl-L-alanyl-gamma-D-glutamyl-meso-2,6-diaminopimeloyl-D-alanyl-D-alanine + ADP + phosphate + H(+) [RHEA:28374]
Member: phospho-N-acetylmuramoyl-pentapeptide-transferase (EC 2.7.8.13). Genes: mraY (SAMN04488131_101172, A0A1I1Z178)
  UDP-N-acetyl-alpha-D-muramoyl-L-alanyl-gamma-D-glutamyl-meso-2,6-diaminopimeloyl-D-alanyl-D-alanine + di-trans,octa-cis-undecaprenyl phosphate = di-trans,octa-cis-undecaprenyl diphospho-N-acetyl-alpha-D-muramoyl-L-alanyl-D-glutamyl-meso-2,6-diaminopimeloyl-D-alanyl-D-alanine + UMP [RHEA:28386]
Member: undecaprenyldiphospho-muramoylpentapeptide beta-N-acetylglucosaminyltransferase (EC 2.4.1.227). Genes: murG (SAMN04488131_101169, A0A1I1YWW9)
  di-trans,octa-cis-undecaprenyl diphospho-N-acetyl-alpha-D-muramoyl-L-alanyl-D-glutamyl-meso-2,6-diaminopimeloyl-D-alanyl-D-alanine + UDP-N-acetyl-alpha-D-glucosamine = di-trans,octa-cis-undecaprenyl diphospho-[N-acetyl-alpha-D-glucosaminyl-(1->4)]-N-acetyl-alpha-D-muramoyl-L-alanyl-D-glutamyl-meso-2,6-diaminopimeloyl-D-alanyl-D-alanine + UDP + H(+) [RHEA:31227]
Other members. Genes: SAMN04488131_101204 (A0A1I1Z3Z5), SAMN04488131_10261 (A0A1I2AMK4), SAMN04488131_10257 (A0A1I2API6)
